# Chromatin organisation > post-translational histone modification > histone lysine methylation > histone methylation reader activities > histone H3K9 methylation reader (AGDP1)

Organism: Avicennia marina
Source: MapMan bin assignment (PLAZA 5.0)

Genes assigned to this bin (1):
- MSTRG.27927

Identifier: 12.3.3.9.1
Parent bin: Chromatin organisation > post-translational histone modification > histone lysine methylation > histone methylation reader activities
